Regulon: Zpz_sc01126.1.g00020.1.sm.mkhc targets (part 1 of 2)
Species: Zoysia pacifica
Database: PlantRegMap

Genes with the motif in their promoter (1657):
Zpz_sc00255.1.g00040.1.am.mk, Zpz_sc00301.1.g00080.1.am.mkhc, Zpz_sc00665.1.g00040.1.am.mk, Zpz_sc00033.1.g00690.1.sm.mk, Zpz_sc00514.1.g00160.1.sm.mk, Zpz_sc00564.1.g00270.1.am.mk, Zpz_sc00576.1.g00040.1.sm.mkhc, Zpz_sc03735.1.g00030.1.am.mk, Zpz_sc00832.1.g00100.1.am.mk, Zpz_sc01589.1.g00010.1.am.mk, Zpz_sc00160.1.g00410.1.am.mk, Zpz_sc02234.1.g00040.1.am.mkhc, Zpz_sc04852.1.g00020.1.am.mkhc, Zpz_sc04428.1.g00010.1.sm.mk, Zpz_sc00016.1.g00940.1.sm.mkhc, Zpz_sc00193.1.g00040.1.am.mk, Zpz_sc02181.1.g00080.1.am.mk, Zpz_sc01339.1.g00130.1.am.mk, Zpz_sc00291.1.g00270.1.am.mk, Zpz_sc06035.1.g00010.1.am.mkhc, Zpz_sc02272.1.g00070.1.am.mk, Zpz_sc00300.1.g00290.1.am.mk, Zpz_sc01219.1.g00020.1.am.mk, Zpz_sc00091.1.g00640.1.am.mk, Zpz_sc00493.1.g00080.1.am.mk,
Zpz_sc02048.1.g00030.1.am.mk, Zpz_sc00140.1.g00020.1.am.mk, Zpz_sc03823.1.g00030.1.am.mk, Zpz_sc04234.1.g00020.1.am.mk, Zpz_sc00498.1.g00070.1.am.mk, Zpz_sc00064.1.g00100.1.am.mkhc, Zpz_sc00466.1.g00350.1.am.mk, Zpz_sc00868.1.g00200.1.am.mk, Zpz_sc03347.1.g00040.1.am.mk, Zpz_sc00769.1.g00030.1.am.mkhc, Zpz_sc00767.1.g00130.1.am.mk, Zpz_sc03246.1.g00020.1.sm.mk, Zpz_sc02666.1.g00100.1.sm.mkhc, Zpz_sc03735.1.g00020.1.am.mk, Zpz_sc01226.1.g00050.1.am.mk, Zpz_sc02337.1.g00060.1.am.mk, Zpz_sc04144.1.g00010.1.sm.mk, Zpz_sc01599.1.g00020.1.sm.mk, Zpz_sc00496.1.g00110.1.am.mk, Zpz_sc00644.1.g00080.1.am.mk, Zpz_sc00024.1.g00060.1.am.mk, Zpz_sc03881.1.g00020.1.am.mkhc, Zpz_sc01387.1.g00200.1.sm.mkhc, Zpz_sc01254.1.g00180.1.sm.mkhc, Zpz_sc02093.1.g00060.1.sm.mk,
Zpz_sc00001.1.g03180.1.am.mk, Zpz_sc01168.1.g00030.1.am.mk, Zpz_sc00047.1.g00540.1.am.mk, Zpz_sc04374.1.g00030.1.am.mk, Zpz_sc01031.1.g00080.1.am.mk, Zpz_sc00859.1.g00130.1.sm.mk, Zpz_sc00181.1.g00570.1.am.mk, Zpz_sc00140.1.g00580.1.sm.mkhc, Zpz_sc00242.1.g00430.1.am.mk, Zpz_sc01524.1.g00120.1.am.mk, Zpz_sc00587.1.g00030.1.sm.mk, Zpz_sc00303.1.g00050.1.am.mkhc, Zpz_sc03271.1.g00040.1.am.mk, Zpz_sc00036.1.g00450.1.am.mkhc, Zpz_sc02333.1.g00120.1.am.mk, Zpz_sc00207.1.g00120.1.am.mk, Zpz_sc00047.1.g00350.1.sm.mkhc, Zpz_sc01243.1.g00040.1.am.mk, Zpz_sc03416.1.g00010.1.am.mk, Zpz_sc00058.1.g00830.1.sm.mkhc, Zpz_sc02306.1.g00020.1.am.mk, Zpz_sc05214.1.g00050.1.am.mk, Zpz_sc02010.1.g00090.1.am.mk, Zpz_sc02384.1.g00030.1.am.mk, Zpz_sc01640.1.g00060.1.sm.mk,
Zpz_sc06278.1.g00020.1.am.mk, Zpz_sc01421.1.g00170.1.am.mk, Zpz_sc00287.1.g00110.1.am.mk, Zpz_sc03004.1.g00060.1.am.mk, Zpz_sc00400.1.g00140.1.sm.mk, Zpz_sc06750.1.g00010.1.sm.mk, Zpz_sc00525.1.g00020.1.sm.mkhc, Zpz_sc00198.1.g00170.1.am.mk, Zpz_sc00838.1.g00160.1.sm.mk, Zpz_sc01659.1.g00060.1.am.mk, Zpz_sc02370.1.g00030.1.am.mk, Zpz_sc01144.1.g00110.1.sm.mk, Zpz_sc01681.1.g00120.1.sm.mkhc, Zpz_sc04979.1.g00040.1.sm.mk, Zpz_sc03320.1.g00040.1.am.mk, Zpz_sc00020.1.g00510.1.am.mk, Zpz_sc00306.1.g00220.1.am.mk, Zpz_sc01630.1.g00010.1.am.mk, Zpz_sc03201.1.g00030.1.am.mk, Zpz_sc02309.1.g00050.1.sm.mkhc, Zpz_sc00060.1.g00310.1.am.mkhc, Zpz_sc00438.1.g00170.1.sm.mkhc, Zpz_sc03077.1.g00030.1.am.mk, Zpz_sc00304.1.g00310.1.am.mk, Zpz_sc00242.1.g00240.1.am.mkhc,
Zpz_sc00170.1.g00090.1.am.mk, Zpz_sc00962.1.g00150.1.am.mk, Zpz_sc01717.1.g00150.1.sm.mkhc, Zpz_sc02132.1.g00030.1.am.mk, Zpz_sc00155.1.g00080.1.am.mk, Zpz_sc00418.1.g00240.1.am.mkhc, Zpz_sc00034.1.g00660.1.am.mk, Zpz_sc01374.1.g00020.1.am.mk, Zpz_sc01223.1.g00120.1.am.mkhc, Zpz_sc00200.1.g00130.1.sm.mk, Zpz_sc00142.1.g00480.1.am.mk, Zpz_sc00209.1.g00480.1.am.mk, Zpz_sc01811.1.g00140.1.am.mk, Zpz_sc00788.1.g00110.1.am.mk, Zpz_sc02970.1.g00010.1.am.mk, Zpz_sc00877.1.g00050.1.am.mk, Zpz_sc00377.1.g00340.1.es.mkhc, Zpz_sc00015.1.g00640.1.sm.mkhc, Zpz_sc00154.1.g00010.1.am.mk, Zpz_sc05278.1.g00030.1.sm.mk, Zpz_sc00072.1.g00300.1.am.mk, Zpz_sc04223.1.g00010.1.am.mk, Zpz_sc00013.1.g00550.1.am.mk, Zpz_sc00095.1.g00330.1.sm.mkhc, Zpz_sc00892.1.g00230.1.sm.mk,
Zpz_sc00210.1.g00020.1.am.mk, Zpz_sc00002.1.g01750.1.am.mk, Zpz_sc00176.1.g00100.1.sm.mk, Zpz_sc00140.1.g00470.1.sm.mkhc, Zpz_sc00294.1.g00220.1.am.mk, Zpz_sc03073.1.g00030.1.am.mk, Zpz_sc00284.1.g00280.1.es.mkhc, Zpz_sc05317.1.g00010.1.am.mk, Zpz_sc07957.1.g00010.1.am.mk, Zpz_sc01532.1.g00040.1.sm.mk, Zpz_sc00002.1.g00200.1.es.mkhc, Zpz_sc01391.1.g00080.1.am.mk, Zpz_sc00811.1.g00330.1.am.mkhc, Zpz_sc00207.1.g00060.1.sm.mkhc, Zpz_sc00978.1.g00100.1.am.mk, Zpz_sc00948.1.g00050.1.sm.mkhc, Zpz_sc00080.1.g00210.1.sm.mkhc, Zpz_sc01971.1.g00090.1.sm.mk, Zpz_sc02105.1.g00010.1.am.mk, Zpz_sc01042.1.g00310.1.sm.mk, Zpz_sc00410.1.g00020.1.es.mkhc, Zpz_sc01346.1.g00030.1.sm.mkhc, Zpz_sc00903.1.g00190.1.sm.mk, Zpz_sc01065.1.g00100.1.am.mk, Zpz_sc02758.1.g00010.1.am.mk,
Zpz_sc00300.1.g00300.1.am.mk, Zpz_sc08846.1.g00010.1.am.mk, Zpz_sc01827.1.g00160.1.am.mk, Zpz_sc00701.1.g00020.1.sm.mk, Zpz_sc03949.1.g00050.1.am.mk, Zpz_sc03476.1.g00020.1.am.mk, Zpz_sc00675.1.g00040.1.am.mk, Zpz_sc00004.1.g01460.1.am.mk, Zpz_sc00080.1.g00200.1.sm.mk, Zpz_sc02393.1.g00110.1.sm.mkhc, Zpz_sc00431.1.g00050.1.am.mk, Zpz_sc04644.1.g00020.1.am.mk, Zpz_sc01890.1.g00070.1.am.mk, Zpz_sc01975.1.g00010.1.am.mk, Zpz_sc01170.1.g00010.1.am.mk, Zpz_sc00046.1.g00580.1.sm.mkhc, Zpz_sc03090.1.g00020.1.sm.mkhc, Zpz_sc00039.1.g00810.1.sm.mk, Zpz_sc01077.1.g00010.1.sm.mkhc, Zpz_sc00384.1.g00050.1.sm.mk, Zpz_sc01348.1.g00070.1.am.mk, Zpz_sc01171.1.g00140.1.am.mk, Zpz_sc04237.1.g00010.1.sm.mk, Zpz_sc05138.1.g00020.1.am.mk, Zpz_sc03959.1.g00040.1.sm.mkhc,
Zpz_sc01899.1.g00060.1.sm.mk, Zpz_sc06915.1.g00010.1.am.mk, Zpz_sc00944.1.g00150.1.sm.mkhc, Zpz_sc02456.1.g00070.1.am.mk, Zpz_sc01449.1.g00040.1.am.mkhc, Zpz_sc05592.1.g00010.1.am.mk, Zpz_sc04194.1.g00010.1.am.mk, Zpz_sc00234.1.g00040.1.am.mkhc, Zpz_sc04836.1.g00010.1.am.mk, Zpz_sc01069.1.g00030.1.am.mk, Zpz_sc00378.1.g00190.1.sm.mkhc, Zpz_sc00023.1.g00140.1.am.mkhc, Zpz_sc01047.1.g00040.1.am.mkhc, Zpz_sc00037.1.g00090.1.am.mk, Zpz_sc01350.1.g00210.1.sm.mkhc, Zpz_sc00318.1.g00010.1.am.mk, Zpz_sc02411.1.g00010.1.am.mk, Zpz_sc00187.1.g00410.1.am.mk, Zpz_sc01673.1.g00070.1.am.mk, Zpz_sc01793.1.g00160.1.sm.mk, Zpz_sc00662.1.g00030.1.am.mk, Zpz_sc00131.1.g00190.1.am.mk, Zpz_sc03625.1.g00040.1.am.mkhc, Zpz_sc00543.1.g00250.1.am.mk, Zpz_sc01067.1.g00020.1.sm.mkhc,
Zpz_sc00585.1.g00110.1.am.mk, Zpz_sc01509.1.g00020.1.es.mkhc, Zpz_sc00187.1.g00490.1.sm.mkhc, Zpz_sc00001.1.g01570.1.am.mk, Zpz_sc00189.1.g00040.1.sm.mkhc, Zpz_sc00141.1.g00470.1.am.mk, Zpz_sc02215.1.g00030.1.am.mk, Zpz_sc00718.1.g00090.1.am.mk, Zpz_sc00812.1.g00070.1.sm.mk, Zpz_sc00032.1.g00660.1.am.mk, Zpz_sc00308.1.g00160.1.am.mk, Zpz_sc02619.1.g00080.1.am.mk, Zpz_sc01499.1.g00030.1.am.mk, Zpz_sc03328.1.g00050.1.sm.mk, Zpz_sc01350.1.g00020.1.am.mk, Zpz_sc04239.1.g00020.1.am.mk, Zpz_sc00370.1.g00370.1.sm.mkhc, Zpz_sc00426.1.g00310.1.am.mk, Zpz_sc02227.1.g00040.1.sm.mk, Zpz_sc01236.1.g00060.1.am.mk, Zpz_sc01824.1.g00090.1.am.mk, Zpz_sc00072.1.g00390.1.am.mk, Zpz_sc00097.1.g00810.1.am.mk, Zpz_sc03066.1.g00040.1.sm.mkhc, Zpz_sc01571.1.g00020.1.sm.mkhc,
Zpz_sc03192.1.g00030.1.am.mk, Zpz_sc02556.1.g00100.1.am.mk, Zpz_sc07859.1.g00010.1.am.mk, Zpz_sc03890.1.g00020.1.am.mk, Zpz_sc00095.1.g00430.1.sm.mkhc, Zpz_sc00480.1.g00130.1.am.mk, Zpz_sc02532.1.g00020.1.am.mk, Zpz_sc00047.1.g00230.1.sm.mkhc, Zpz_sc00485.1.g00230.1.es.mkhc, Zpz_sc00281.1.g00440.1.am.mk, Zpz_sc02114.1.g00070.1.am.mk, Zpz_sc00509.1.g00210.1.sm.mk, Zpz_sc01523.1.g00010.1.am.mk, Zpz_sc02957.1.g00010.1.am.mk, Zpz_sc00058.1.g00650.1.sm.mk, Zpz_sc00054.1.g00130.1.sm.mkhc, Zpz_sc04630.1.g00020.1.am.mk, Zpz_sc00006.1.g00210.1.am.mkhc, Zpz_sc02391.1.g00090.1.am.mk, Zpz_sc00092.1.g00160.1.sm.mkhc, Zpz_sc00903.1.g00220.1.sm.mkhc, Zpz_sc02021.1.g00010.1.am.mk, Zpz_sc01168.1.g00040.1.am.mk, Zpz_sc02090.1.g00030.1.sm.mkhc, Zpz_sc00041.1.g00180.1.sm.mkhc,
Zpz_sc04461.1.g00020.1.am.mk, Zpz_sc01377.1.g00110.1.am.mk, Zpz_sc00315.1.g00340.1.sm.mk, Zpz_sc01499.1.g00020.1.am.mkhc, Zpz_sc00753.1.g00060.1.am.mk, Zpz_sc01069.1.g00130.1.am.mk, Zpz_sc01013.1.g00060.1.sm.mk, Zpz_sc05361.1.g00010.1.am.mk, Zpz_sc01331.1.g00070.1.am.mk, Zpz_sc09933.1.g00010.1.am.mk, Zpz_sc00586.1.g00210.1.am.mkhc, Zpz_sc03603.1.g00050.1.sm.mkhc, Zpz_sc00921.1.g00100.1.am.mk, Zpz_sc01257.1.g00040.1.sm.mk, Zpz_sc01942.1.g00150.1.am.mk, Zpz_sc01454.1.g00210.1.am.mk, Zpz_sc00403.1.g00370.1.am.mk, Zpz_sc00318.1.g00330.1.am.mkhc, Zpz_sc01092.1.g00150.1.sm.mkhc, Zpz_sc01066.1.g00130.1.am.mk, Zpz_sc02264.1.g00040.1.sm.mkhc, Zpz_sc01278.1.g00140.1.sm.mk, Zpz_sc02032.1.g00160.1.sm.mkhc, Zpz_sc02201.1.g00040.1.am.mk, Zpz_sc01027.1.g00170.1.sm.mkhc,
Zpz_sc04624.1.g00020.1.am.mkhc, Zpz_sc05069.1.g00040.1.sm.mk, Zpz_sc05089.1.g00010.1.sm.mkhc, Zpz_sc04088.1.g00070.1.am.mk, Zpz_sc00890.1.g00030.1.sm.mkhc, Zpz_sc02782.1.g00070.1.am.mk, Zpz_sc02598.1.g00070.1.am.mk, Zpz_sc03291.1.g00030.1.am.mk, Zpz_sc01136.1.g00060.1.am.mk, Zpz_sc00209.1.g00020.1.am.mk, Zpz_sc00409.1.g00060.1.am.mk, Zpz_sc04336.1.g00040.1.am.mk, Zpz_sc03463.1.g00010.1.sm.mk, Zpz_sc00189.1.g00050.1.am.mk, Zpz_sc03461.1.g00020.1.am.mkhc, Zpz_sc09045.1.g00010.1.am.mk, Zpz_sc02202.1.g00080.1.am.mk, Zpz_sc00884.1.g00060.1.am.mkhc, Zpz_sc00955.1.g00200.1.am.mk, Zpz_sc04492.1.g00030.1.am.mk, Zpz_sc03028.1.g00060.1.am.mk, Zpz_sc00890.1.g00220.1.sm.mk, Zpz_sc00689.1.g00020.1.am.mkhc, Zpz_sc02982.1.g00040.1.am.mk, Zpz_sc00487.1.g00100.1.am.mk,
Zpz_sc00399.1.g00170.1.am.mk, Zpz_sc00900.1.g00070.1.am.mk, Zpz_sc00529.1.g00120.1.am.mkhc, Zpz_sc01648.1.g00010.1.am.mk, Zpz_sc01057.1.g00090.1.sm.mk, Zpz_sc00425.1.g00330.1.sm.mk, Zpz_sc00095.1.g00220.1.am.mk, Zpz_sc00765.1.g00120.1.am.mk, Zpz_sc00209.1.g00440.1.sm.mkhc, Zpz_sc00139.1.g00080.1.am.mk, Zpz_sc00149.1.g00030.1.sm.mk, Zpz_sc00155.1.g00140.1.sm.mk, Zpz_sc00097.1.g00540.1.sm.mkhc, Zpz_sc00166.1.g00180.1.am.mk, Zpz_sc00031.1.g00070.1.sm.mk, Zpz_sc01105.1.g00190.1.sm.mk, Zpz_sc00699.1.g00130.1.am.mk, Zpz_sc01365.1.g00110.1.am.mk, Zpz_sc04195.1.g00060.1.sm.mkhc, Zpz_sc01318.1.g00070.1.am.mk, Zpz_sc00092.1.g00050.1.sm.mk, Zpz_sc03063.1.g00040.1.am.mk, Zpz_sc02551.1.g00040.1.am.mk, Zpz_sc00555.1.g00070.1.am.mk, Zpz_sc01680.1.g00130.1.am.mk,
Zpz_sc00804.1.g00140.1.am.mk, Zpz_sc00030.1.g00740.1.am.mk, Zpz_sc00733.1.g00180.1.sm.mkhc, Zpz_sc00013.1.g00320.1.am.mk, Zpz_sc00357.1.g00240.1.am.mk, Zpz_sc02039.1.g00030.1.am.mk, Zpz_sc03187.1.g00090.1.am.mk, Zpz_sc00017.1.g00950.1.am.mk, Zpz_sc00039.1.g00820.1.es.mkhc, Zpz_sc00916.1.g00090.1.sm.mkhc, Zpz_sc00167.1.g00300.1.am.mk, Zpz_sc00034.1.g00070.1.am.mk, Zpz_sc00797.1.g00070.1.es.mkhc, Zpz_sc00630.1.g00070.1.am.mk, Zpz_sc00451.1.g00010.1.am.mk, Zpz_sc01051.1.g00070.1.am.mk, Zpz_sc01220.1.g00080.1.am.mk, Zpz_sc01289.1.g00060.1.am.mk, Zpz_sc00156.1.g00010.1.sm.mk, Zpz_sc01135.1.g00060.1.am.mk, Zpz_sc00690.1.g00120.1.sm.mkhc, Zpz_sc02088.1.g00090.1.es.mkhc, Zpz_sc01548.1.g00030.1.am.mk, Zpz_sc00168.1.g00410.1.am.mk, Zpz_sc04801.1.g00010.1.am.mk,
Zpz_sc01346.1.g00160.1.am.mk, Zpz_sc01309.1.g00030.1.sm.mk, Zpz_sc00063.1.g00020.1.am.mk, Zpz_sc00759.1.g00040.1.sm.mk, Zpz_sc00005.1.g00340.1.sm.mk, Zpz_sc00810.1.g00100.1.sm.mk, Zpz_sc00588.1.g00310.1.am.mk, Zpz_sc06161.1.g00010.1.sm.mk, Zpz_sc00251.1.g00300.1.am.mk, Zpz_sc00563.1.g00010.1.sm.mk, Zpz_sc00121.1.g00420.1.sm.mk, Zpz_sc01123.1.g00060.1.am.mk, Zpz_sc03481.1.g00040.1.sm.mk, Zpz_sc00596.1.g00320.1.am.mk, Zpz_sc00023.1.g00220.1.am.mk, Zpz_sc04026.1.g00020.1.sm.mk, Zpz_sc03280.1.g00050.1.am.mk, Zpz_sc01161.1.g00010.1.am.mk, Zpz_sc00013.1.g01360.1.am.mk, Zpz_sc01110.1.g00020.1.am.mk, Zpz_sc04340.1.g00020.1.sm.mkhc, Zpz_sc01330.1.g00190.1.am.mk, Zpz_sc01194.1.g00120.1.sm.mk, Zpz_sc01539.1.g00150.1.am.mk, Zpz_sc00996.1.g00080.1.am.mk,
Zpz_sc00153.1.g00100.1.am.mk, Zpz_sc05969.1.g00020.1.sm.mk, Zpz_sc00393.1.g00140.1.am.mkhc, Zpz_sc00420.1.g00040.1.am.mk, Zpz_sc02095.1.g00170.1.sm.mk, Zpz_sc02446.1.g00140.1.am.mk, Zpz_sc01578.1.g00080.1.am.mk, Zpz_sc06159.1.g00010.1.sm.mkhc, Zpz_sc00094.1.g00300.1.am.mk, Zpz_sc04999.1.g00010.1.am.mk, Zpz_sc03381.1.g00020.1.sm.mk, Zpz_sc00217.1.g00280.1.am.mk, Zpz_sc05490.1.g00010.1.am.mk, Zpz_sc01280.1.g00100.1.sm.mkhc, Zpz_sc00822.1.g00010.1.sm.mk, Zpz_sc00504.1.g00020.1.sm.mkhc, Zpz_sc01282.1.g00240.1.am.mk, Zpz_sc07888.1.g00010.1.am.mk, Zpz_sc01115.1.g00040.1.sm.mk, Zpz_sc04893.1.g00020.1.am.mk, Zpz_sc00761.1.g00130.1.sm.mkhc, Zpz_sc00070.1.g00040.1.am.mk, Zpz_sc02016.1.g00160.1.am.mk, Zpz_sc01753.1.g00050.1.sm.mkhc, Zpz_sc00889.1.g00030.1.sm.mk,
Zpz_sc06464.1.g00010.1.am.mk, Zpz_sc00938.1.g00080.1.am.mkhc, Zpz_sc00918.1.g00120.1.sm.mkhc, Zpz_sc01582.1.g00060.1.am.mk, Zpz_sc00773.1.g00040.1.am.mk, Zpz_sc01216.1.g00090.1.sm.mkhc, Zpz_sc02363.1.g00060.1.sm.mkhc, Zpz_sc00210.1.g00040.1.sm.mk, Zpz_sc04925.1.g00010.1.am.mk, Zpz_sc00288.1.g00030.1.am.mk, Zpz_sc01937.1.g00110.1.am.mk, Zpz_sc00869.1.g00050.1.am.mk, Zpz_sc01171.1.g00040.1.sm.mk, Zpz_sc00342.1.g00060.1.am.mk, Zpz_sc02572.1.g00030.1.am.mk, Zpz_sc03221.1.g00070.1.am.mk, Zpz_sc00157.1.g00200.1.sm.mk, Zpz_sc01027.1.g00260.1.am.mk, Zpz_sc02333.1.g00070.1.sm.mk, Zpz_sc01034.1.g00120.1.am.mkhc, Zpz_sc04509.1.g00030.1.am.mk, Zpz_sc00117.1.g00230.1.sm.mk, Zpz_sc00986.1.g00180.1.sm.mkhc, Zpz_sc00034.1.g00730.1.sm.mkhc, Zpz_sc03291.1.g00040.1.am.mk,
Zpz_sc00290.1.g00170.1.sm.mkhc, Zpz_sc01203.1.g00040.1.am.mk, Zpz_sc00435.1.g00050.1.sm.mkhc, Zpz_sc01324.1.g00100.1.am.mk, Zpz_sc05237.1.g00010.1.sm.mkhc, Zpz_sc06576.1.g00010.1.am.mk, Zpz_sc01551.1.g00050.1.am.mk, Zpz_sc00154.1.g00070.1.am.mk, Zpz_sc00063.1.g00220.1.am.mk, Zpz_sc01382.1.g00090.1.sm.mkhc, Zpz_sc00317.1.g00120.1.am.mk, Zpz_sc00821.1.g00070.1.sm.mk, Zpz_sc00316.1.g00330.1.am.mk, Zpz_sc02839.1.g00040.1.am.mk, Zpz_sc00703.1.g00070.1.sm.mkhc, Zpz_sc00803.1.g00040.1.sm.mk, Zpz_sc00800.1.g00300.1.am.mk, Zpz_sc04696.1.g00020.1.sm.mk, Zpz_sc02777.1.g00050.1.sm.mk, Zpz_sc00835.1.g00310.1.am.mk, Zpz_sc01287.1.g00080.1.am.mkhc, Zpz_sc00120.1.g00180.1.am.mk, Zpz_sc00884.1.g00020.1.sm.mk, Zpz_sc00020.1.g00570.1.sm.mkhc, Zpz_sc02235.1.g00100.1.sm.mk,
Zpz_sc04706.1.g00020.1.sm.mkhc, Zpz_sc03118.1.g00040.1.sm.mkhc, Zpz_sc03633.1.g00020.1.am.mk, Zpz_sc03206.1.g00010.1.am.mkhc, Zpz_sc05957.1.g00010.1.am.mk, Zpz_sc05873.1.g00020.1.sm.mk, Zpz_sc00836.1.g00080.1.sm.mkhc, Zpz_sc01460.1.g00070.1.am.mk, Zpz_sc02309.1.g00080.1.sm.mkhc, Zpz_sc03222.1.g00050.1.sm.mkhc, Zpz_sc00053.1.g00540.1.sm.mkhc, Zpz_sc00200.1.g00370.1.am.mk, Zpz_sc00005.1.g00330.1.sm.mk, Zpz_sc00016.1.g01290.1.sm.mkhc, Zpz_sc01008.1.g00150.1.am.mk, Zpz_sc00072.1.g00310.1.am.mk, Zpz_sc00060.1.g00230.1.am.mk, Zpz_sc00342.1.g00050.1.sm.mk, Zpz_sc02705.1.g00070.1.am.mk, Zpz_sc02431.1.g00130.1.am.mk, Zpz_sc01064.1.g00080.1.am.mkhc, Zpz_sc00382.1.g00330.1.sm.mk, Zpz_sc02060.1.g00070.1.am.mk, Zpz_sc00948.1.g00030.1.sm.mkhc, Zpz_sc02507.1.g00050.1.am.mk,
Zpz_sc00316.1.g00060.1.am.mk, Zpz_sc00266.1.g00410.1.sm.mkhc, Zpz_sc00517.1.g00290.1.sm.mkhc, Zpz_sc00546.1.g00140.1.am.mk, Zpz_sc00181.1.g00180.1.sm.mk, Zpz_sc05069.1.g00030.1.am.mk, Zpz_sc01094.1.g00110.1.sm.mk, Zpz_sc02340.1.g00080.1.am.mkhc, Zpz_sc00485.1.g00140.1.am.mk, Zpz_sc02442.1.g00130.1.am.mk, Zpz_sc00031.1.g00890.1.am.mk, Zpz_sc02716.1.g00050.1.am.mk, Zpz_sc00701.1.g00080.1.sm.mk, Zpz_sc04127.1.g00050.1.sm.mk, Zpz_sc05323.1.g00010.1.am.mk, Zpz_sc05379.1.g00010.1.am.mk, Zpz_sc00588.1.g00250.1.am.mk, Zpz_sc01884.1.g00120.1.am.mk, Zpz_sc00400.1.g00130.1.sm.mkhc, Zpz_sc00502.1.g00070.1.am.mk, Zpz_sc00092.1.g00110.1.sm.mkhc, Zpz_sc04160.1.g00010.1.am.mk, Zpz_sc02364.1.g00090.1.am.mk, Zpz_sc03152.1.g00080.1.sm.mk, Zpz_sc01008.1.g00200.1.am.mk,
Zpz_sc00838.1.g00030.1.sm.mk, Zpz_sc00919.1.g00240.1.es.mkhc, Zpz_sc00439.1.g00130.1.am.mk, Zpz_sc01794.1.g00020.1.am.mk, Zpz_sc00148.1.g00680.1.sm.mk, Zpz_sc00360.1.g00320.1.am.mk, Zpz_sc01993.1.g00040.1.sm.mk, Zpz_sc02649.1.g00040.1.am.mk, Zpz_sc00030.1.g01010.1.am.mk, Zpz_sc00482.1.g00190.1.am.mkhc, Zpz_sc04860.1.g00010.1.am.mk, Zpz_sc01045.1.g00050.1.sm.mk, Zpz_sc00067.1.g00300.1.sm.mkhc, Zpz_sc01166.1.g00120.1.am.mk, Zpz_sc00819.1.g00060.1.am.mk, Zpz_sc00652.1.g00200.1.sm.mk, Zpz_sc01135.1.g00070.1.sm.mk, Zpz_sc06290.1.g00010.1.am.mk, Zpz_sc00166.1.g00120.1.am.mk, Zpz_sc00908.1.g00080.1.am.mk, Zpz_sc01774.1.g00060.1.sm.mkhc, Zpz_sc01324.1.g00090.1.am.mk, Zpz_sc07187.1.g00010.1.am.mk, Zpz_sc04050.1.g00070.1.am.mk, Zpz_sc04612.1.g00010.1.am.mk,
Zpz_sc03136.1.g00130.1.am.mk, Zpz_sc02395.1.g00130.1.sm.mk, Zpz_sc00767.1.g00050.1.sm.mkhc, Zpz_sc00548.1.g00200.1.am.mk, Zpz_sc01619.1.g00100.1.am.mk, Zpz_sc00721.1.g00130.1.am.mk, Zpz_sc01712.1.g00090.1.am.mkhc, Zpz_sc01044.1.g00100.1.am.mk, Zpz_sc00332.1.g00070.1.am.mk, Zpz_sc00001.1.g03100.1.am.mk, Zpz_sc00261.1.g00180.1.am.mk, Zpz_sc02250.1.g00090.1.am.mk, Zpz_sc00385.1.g00170.1.am.mk, Zpz_sc00394.1.g00020.1.am.mk, Zpz_sc01495.1.g00020.1.am.mk, Zpz_sc00401.1.g00090.1.sm.mkhc, Zpz_sc01187.1.g00050.1.am.mk, Zpz_sc02167.1.g00120.1.am.mk, Zpz_sc00141.1.g00180.1.am.mk, Zpz_sc02003.1.g00140.1.sm.mk, Zpz_sc03840.1.g00010.1.am.mk, Zpz_sc00102.1.g00170.1.sm.mkhc, Zpz_sc01435.1.g00070.1.sm.mk, Zpz_sc02482.1.g00020.1.es.mkhc, Zpz_sc00186.1.g00220.1.am.mk,
Zpz_sc01976.1.g00030.1.am.mkhc, Zpz_sc00405.1.g00030.1.am.mk, Zpz_sc00865.1.g00300.1.am.mk, Zpz_sc00045.1.g00670.1.am.mk, Zpz_sc01350.1.g00160.1.sm.mkhc, Zpz_sc01702.1.g00090.1.sm.mk, Zpz_sc02144.1.g00070.1.sm.mk, Zpz_sc01879.1.g00060.1.am.mk, Zpz_sc00055.1.g00470.1.sm.mkhc, Zpz_sc01194.1.g00190.1.am.mk, Zpz_sc01156.1.g00130.1.am.mk, Zpz_sc00379.1.g00330.1.am.mk, Zpz_sc01331.1.g00050.1.sm.mkhc, Zpz_sc05043.1.g00010.1.am.mk, Zpz_sc00568.1.g00180.1.am.mk, Zpz_sc03737.1.g00010.1.am.mk, Zpz_sc01589.1.g00070.1.am.mk, Zpz_sc00736.1.g00010.1.am.mk, Zpz_sc00341.1.g00140.1.am.mkhc, Zpz_sc00850.1.g00100.1.am.mk, Zpz_sc03711.1.g00040.1.am.mk, Zpz_sc01104.1.g00020.1.am.mk, Zpz_sc00903.1.g00050.1.am.mk, Zpz_sc00411.1.g00130.1.am.mk, Zpz_sc02287.1.g00070.1.sm.mk,
Zpz_sc02840.1.g00090.1.am.mk, Zpz_sc01203.1.g00010.1.am.mk, Zpz_sc01108.1.g00090.1.am.mk, Zpz_sc01178.1.g00140.1.am.mk, Zpz_sc02681.1.g00120.1.sm.mk, Zpz_sc05109.1.g00010.1.am.mk, Zpz_sc01378.1.g00070.1.sm.mk, Zpz_sc02764.1.g00020.1.am.mk, Zpz_sc00944.1.g00060.1.sm.mkhc, Zpz_sc00040.1.g00060.1.am.mk, Zpz_sc01947.1.g00010.1.am.mk, Zpz_sc00119.1.g00500.1.am.mk, Zpz_sc04065.1.g00020.1.sm.mkhc, Zpz_sc00232.1.g00090.1.sm.mk, Zpz_sc01621.1.g00140.1.am.mk, Zpz_sc01331.1.g00290.1.am.mk, Zpz_sc04418.1.g00020.1.sm.mkhc, Zpz_sc00121.1.g00160.1.sm.mk, Zpz_sc01918.1.g00040.1.am.mk, Zpz_sc00515.1.g00110.1.am.mk, Zpz_sc01296.1.g00040.1.sm.mkhc, Zpz_sc01630.1.g00020.1.am.mk, Zpz_sc00392.1.g00120.1.am.mk, Zpz_sc00943.1.g00080.1.am.mk, Zpz_sc00483.1.g00260.1.am.mkhc,
Zpz_sc01465.1.g00020.1.am.mk, Zpz_sc02413.1.g00090.1.sm.mk, Zpz_sc00629.1.g00160.1.am.mkhc, Zpz_sc04365.1.g00010.1.sm.mk, Zpz_sc00811.1.g00120.1.sm.mk, Zpz_sc01392.1.g00030.1.sm.mkhc, Zpz_sc00179.1.g00050.1.sm.mk, Zpz_sc01799.1.g00090.1.am.mk, Zpz_sc01199.1.g00060.1.sm.mkhc, Zpz_sc00928.1.g00030.1.am.mk, Zpz_sc03645.1.g00020.1.am.mk, Zpz_sc01273.1.g00090.1.am.mk, Zpz_sc00569.1.g00090.1.am.mk, Zpz_sc02357.1.g00030.1.sm.mk, Zpz_sc02138.1.g00060.1.sm.mkhc, Zpz_sc00321.1.g00070.1.sm.mk, Zpz_sc01515.1.g00080.1.am.mk, Zpz_sc01341.1.g00070.1.sm.mk, Zpz_sc02655.1.g00090.1.sm.mkhc, Zpz_sc01349.1.g00090.1.am.mk, Zpz_sc00453.1.g00270.1.am.mk, Zpz_sc00032.1.g00030.1.es.mkhc, Zpz_sc00075.1.g00140.1.am.mk, Zpz_sc00979.1.g00030.1.am.mk, Zpz_sc02234.1.g00010.1.sm.mk,
Zpz_sc01946.1.g00040.1.sm.mkhc, Zpz_sc00254.1.g00020.1.sm.mk, Zpz_sc00048.1.g00070.1.sm.mkhc, Zpz_sc00109.1.g00570.1.sm.mkhc, Zpz_sc02380.1.g00040.1.am.mk, Zpz_sc09125.1.g00010.1.am.mk, Zpz_sc02291.1.g00040.1.sm.mkhc, Zpz_sc02689.1.g00010.1.am.mk, Zpz_sc01375.1.g00090.1.am.mk, Zpz_sc00098.1.g00190.1.am.mk, Zpz_sc00676.1.g00130.1.am.mk, Zpz_sc01933.1.g00010.1.am.mk, Zpz_sc02121.1.g00110.1.sm.mk, Zpz_sc00771.1.g00020.1.am.mk, Zpz_sc02066.1.g00030.1.am.mk, Zpz_sc00882.1.g00050.1.am.mk, Zpz_sc00241.1.g00300.1.am.mk, Zpz_sc01499.1.g00110.1.am.mk, Zpz_sc01619.1.g00110.1.sm.mkhc, Zpz_sc01965.1.g00030.1.sm.mkhc, Zpz_sc00944.1.g00070.1.sm.mk, Zpz_sc00675.1.g00070.1.sm.mk, Zpz_sc00032.1.g00250.1.sm.mk, Zpz_sc02469.1.g00020.1.am.mkhc, Zpz_sc00272.1.g00010.1.am.mk,
Zpz_sc00940.1.g00100.1.sm.mkhc, Zpz_sc00246.1.g00280.1.am.mk, Zpz_sc01171.1.g00080.1.am.mkhc, Zpz_sc00719.1.g00070.1.am.mk, Zpz_sc00174.1.g00030.1.am.mk, Zpz_sc03988.1.g00060.1.am.mkhc, Zpz_sc04196.1.g00010.1.am.mk, Zpz_sc00047.1.g00150.1.sm.mkhc, Zpz_sc03116.1.g00050.1.am.mk, Zpz_sc02830.1.g00020.1.sm.mkhc, Zpz_sc02117.1.g00020.1.sm.mkhc, Zpz_sc01804.1.g00060.1.sm.mk, Zpz_sc00134.1.g00090.1.am.mk, Zpz_sc02115.1.g00060.1.sm.mk, Zpz_sc04492.1.g00020.1.am.mk, Zpz_sc08914.1.g00010.1.am.mk, Zpz_sc01133.1.g00060.1.am.mk, Zpz_sc00300.1.g00050.1.sm.mk, Zpz_sc05026.1.g00020.1.sm.mkhc, Zpz_sc01146.1.g00250.1.sm.mkhc, Zpz_sc00015.1.g00060.1.sm.mkhc, Zpz_sc05793.1.g00010.1.am.mk, Zpz_sc00800.1.g00020.1.sm.mkhc, Zpz_sc00384.1.g00150.1.am.mk, Zpz_sc01144.1.g00070.1.es.mkhc,
Zpz_sc00468.1.g00200.1.am.mkhc, Zpz_sc00101.1.g00170.1.sm.mk, Zpz_sc00666.1.g00200.1.am.mk, Zpz_sc02937.1.g00090.1.sm.mkhc, Zpz_sc00353.1.g00120.1.am.mk, Zpz_sc04084.1.g00020.1.am.mk, Zpz_sc03629.1.g00070.1.am.mk, Zpz_sc00120.1.g00530.1.sm.mk, Zpz_sc00924.1.g00040.1.am.mk, Zpz_sc00362.1.g00010.1.sm.mkhc, Zpz_sc00878.1.g00090.1.am.mk, Zpz_sc00623.1.g00130.1.am.mk, Zpz_sc02546.1.g00010.1.am.mk, Zpz_sc02126.1.g00110.1.am.mk, Zpz_sc00015.1.g01030.1.sm.mkhc, Zpz_sc00341.1.g00160.1.am.mk, Zpz_sc00814.1.g00080.1.am.mk, Zpz_sc00107.1.g00660.1.sm.mk, Zpz_sc02173.1.g00010.1.am.mk, Zpz_sc03533.1.g00050.1.sm.mkhc, Zpz_sc00049.1.g00100.1.sm.mkhc, Zpz_sc04603.1.g00050.1.am.mk, Zpz_sc00959.1.g00090.1.am.mk, Zpz_sc01866.1.g00070.1.am.mk, Zpz_sc00395.1.g00300.1.es.mkhc,
Zpz_sc01837.1.g00010.1.am.mk, Zpz_sc01819.1.g00080.1.sm.mk, Zpz_sc00566.1.g00080.1.am.mk, Zpz_sc01569.1.g00040.1.am.mk, Zpz_sc01216.1.g00180.1.sm.mkhc, Zpz_sc00030.1.g00370.1.sm.mk, Zpz_sc03798.1.g00010.1.sm.mk, Zpz_sc00506.1.g00160.1.sm.mkhc, Zpz_sc00907.1.g00100.1.sm.mk, Zpz_sc00970.1.g00160.1.am.mkhc, Zpz_sc00063.1.g00330.1.am.mk, Zpz_sc02921.1.g00020.1.am.mk, Zpz_sc03582.1.g00070.1.sm.mk, Zpz_sc00014.1.g00300.1.am.mk, Zpz_sc01521.1.g00070.1.sm.mkhc, Zpz_sc01868.1.g00090.1.sm.mk, Zpz_sc01489.1.g00130.1.sm.mk, Zpz_sc04375.1.g00020.1.sm.mk, Zpz_sc00244.1.g00180.1.am.mk, Zpz_sc02232.1.g00050.1.am.mk, Zpz_sc01279.1.g00020.1.am.mk, Zpz_sc00696.1.g00150.1.am.mk, Zpz_sc00119.1.g00490.1.am.mk, Zpz_sc08618.1.g00010.1.sm.mk, Zpz_sc00091.1.g00760.1.am.mk,
Zpz_sc00370.1.g00050.1.am.mk, Zpz_sc02688.1.g00030.1.sm.mk, Zpz_sc00680.1.g00070.1.sm.mk, Zpz_sc00053.1.g00580.1.sm.mk, Zpz_sc02384.1.g00040.1.am.mk, Zpz_sc03459.1.g00010.1.sm.mkhc, Zpz_sc00109.1.g00580.1.am.mkhc, Zpz_sc05229.1.g00010.1.am.mk, Zpz_sc00032.1.g00020.1.am.mk, Zpz_sc01280.1.g00070.1.am.mk, Zpz_sc00469.1.g00010.1.am.mk, Zpz_sc01358.1.g00070.1.am.mk, Zpz_sc01631.1.g00010.1.am.mk, Zpz_sc01621.1.g00070.1.am.mk, Zpz_sc00027.1.g01000.1.am.mk, Zpz_sc01893.1.g00080.1.am.mk, Zpz_sc02950.1.g00010.1.am.mk, Zpz_sc00022.1.g00840.1.am.mk, Zpz_sc02421.1.g00010.1.am.mk, Zpz_sc01330.1.g00040.1.am.mk, Zpz_sc01486.1.g00080.1.am.mk, Zpz_sc02148.1.g00080.1.sm.mk, Zpz_sc01928.1.g00050.1.sm.mk, Zpz_sc01296.1.g00180.1.sm.mkhc, Zpz_sc00140.1.g00480.1.am.mk,
Zpz_sc00154.1.g00240.1.am.mk, Zpz_sc00138.1.g00180.1.es.mkhc, Zpz_sc00639.1.g00060.1.am.mk, Zpz_sc01884.1.g00130.1.sm.mk, Zpz_sc00073.1.g00080.1.am.mk, Zpz_sc02650.1.g00030.1.sm.mkhc, Zpz_sc01306.1.g00020.1.am.mk, Zpz_sc02131.1.g00040.1.am.mk, Zpz_sc00621.1.g00270.1.am.mk, Zpz_sc03546.1.g00060.1.am.mk, Zpz_sc00324.1.g00130.1.sm.mk, Zpz_sc01759.1.g00060.1.am.mkhc, Zpz_sc00041.1.g00450.1.am.mk, Zpz_sc01057.1.g00160.1.sm.mk, Zpz_sc00009.1.g00100.1.sm.mk, Zpz_sc00001.1.g00180.1.sm.mkhc, Zpz_sc00005.1.g00190.1.am.mk, Zpz_sc01694.1.g00180.1.sm.mkhc, Zpz_sc00684.1.g00060.1.am.mk, Zpz_sc01761.1.g00130.1.sm.mkhc, Zpz_sc04480.1.g00020.1.am.mk, Zpz_sc00769.1.g00230.1.sm.mkhc, Zpz_sc00676.1.g00100.1.am.mk, Zpz_sc02060.1.g00080.1.sm.mk, Zpz_sc03451.1.g00040.1.am.mk,
Zpz_sc02156.1.g00060.1.sm.mk, Zpz_sc00294.1.g00280.1.am.mk, Zpz_sc00280.1.g00100.1.am.mk, Zpz_sc00054.1.g00350.1.am.mk, Zpz_sc05917.1.g00010.1.am.mk, Zpz_sc03503.1.g00040.1.am.mk, Zpz_sc00423.1.g00200.1.am.mk, Zpz_sc00381.1.g00300.1.am.mkhc, Zpz_sc00029.1.g00830.1.sm.mk, Zpz_sc00270.1.g00060.1.am.mk, Zpz_sc00676.1.g00110.1.am.mk, Zpz_sc00368.1.g00100.1.am.mkhc, Zpz_sc00220.1.g00160.1.am.mk, Zpz_sc02843.1.g00060.1.am.mk, Zpz_sc02778.1.g00080.1.sm.mk, Zpz_sc00152.1.g00230.1.am.mk, Zpz_sc04320.1.g00020.1.sm.mk, Zpz_sc00622.1.g00110.1.am.mk, Zpz_sc01143.1.g00140.1.sm.mk, Zpz_sc01749.1.g00010.1.am.mk, Zpz_sc00086.1.g00320.1.sm.mk, Zpz_sc00512.1.g00080.1.am.mk, Zpz_sc00169.1.g00440.1.am.mk, Zpz_sc00675.1.g00110.1.am.mk, Zpz_sc00372.1.g00330.1.sm.mk,
Zpz_sc00259.1.g00200.1.am.mk, Zpz_sc00250.1.g00050.1.am.mk, Zpz_sc00132.1.g00240.1.am.mk, Zpz_sc03203.1.g00020.1.am.mk, Zpz_sc03178.1.g00020.1.am.mk, Zpz_sc00132.1.g00230.1.sm.mkhc, Zpz_sc01290.1.g00070.1.am.mk, Zpz_sc00035.1.g00600.1.sm.mk, Zpz_sc00848.1.g00060.1.am.mk, Zpz_sc01454.1.g00110.1.sm.mk, Zpz_sc00271.1.g00180.1.am.mk, Zpz_sc00021.1.g00510.1.sm.mk, Zpz_sc00576.1.g00030.1.sm.mkhc, Zpz_sc01683.1.g00080.1.sm.mkhc, Zpz_sc00201.1.g00020.1.sm.mkhc, Zpz_sc00891.1.g00160.1.sm.mkhc, Zpz_sc00057.1.g00140.1.am.mk, Zpz_sc00483.1.g00250.1.am.mk, Zpz_sc00560.1.g00050.1.sm.mkhc, Zpz_sc00894.1.g00070.1.am.mkhc, Zpz_sc00991.1.g00030.1.am.mk, Zpz_sc00453.1.g00350.1.am.mk, Zpz_sc01453.1.g00060.1.sm.mkhc, Zpz_sc00288.1.g00300.1.am.mk, Zpz_sc00034.1.g00270.1.sm.mk,
Zpz_sc00476.1.g00390.1.am.mk, Zpz_sc01183.1.g00010.1.am.mk, Zpz_sc01524.1.g00150.1.am.mk, Zpz_sc03146.1.g00010.1.am.mk, Zpz_sc01305.1.g00190.1.sm.mk, Zpz_sc02926.1.g00010.1.am.mk, Zpz_sc01045.1.g00060.1.am.mk, Zpz_sc02741.1.g00010.1.am.mk, Zpz_sc02036.1.g00010.1.am.mk, Zpz_sc01861.1.g00110.1.am.mk, Zpz_sc00130.1.g00230.1.am.mk, Zpz_sc00168.1.g00390.1.sm.mkhc, Zpz_sc01409.1.g00070.1.am.mk, Zpz_sc00029.1.g00800.1.am.mk, Zpz_sc03580.1.g00030.1.sm.mkhc, Zpz_sc00657.1.g00390.1.am.mk, Zpz_sc05681.1.g00010.1.sm.mk, Zpz_sc04900.1.g00030.1.am.mk, Zpz_sc00396.1.g00120.1.am.mk, Zpz_sc00087.1.g00380.1.am.mk, Zpz_sc01622.1.g00010.1.am.mk, Zpz_sc02089.1.g00040.1.am.mk, Zpz_sc00029.1.g00370.1.sm.mkhc, Zpz_sc01377.1.g00100.1.sm.mk, Zpz_sc01268.1.g00030.1.am.mk
